MapMan bin: Protein degradation > peptide tagging > Ubiquitin (UBQ)-anchor addition (ubiquitylation) > UBA-activating E1 protein
Species: Chondrus crispus
Database: MapMan bin assignment (Mercator4 X4, Ensembl Plants 39)
Identifier: 19.4.1.3
Parent bin: Protein degradation > peptide tagging > Ubiquitin (UBQ)-anchor addition (ubiquitylation)

Genes assigned to this bin (1):
- CHC_T00010007001 (ubiquitin-activating enzyme E1)
